Traes_4BS_929E7B27B targets (part 1 of 3)
Triticum aestivum, PlantRegMap

Genes with the motif in their promoter (2795):
EPlTAEG00000000028, EPlTAEG00000000039, EPlTAEG00000000102, EPlTAEG00000000189, EPlTAEG00000000246, EPlTAEG00000000290, EPlTAEG00000000305, EPlTAEG00000000334, EPlTAEG00000000372, EPlTAEG00000000384, EPlTAEG00000000404, EPlTAEG00000000415, EPlTAEG00000000463, EPlTAEG00000000568, EPlTAEG00000000630, EPlTAEG00000000631, EPlTAEG00000000639, EPlTAEG00000000716, EPlTAEG00000000767, EPlTAEG00000000771, EPlTAEG00000000793, EPlTAEG00000000795, EPlTAEG00000000844, EPlTAEG00000000845, EPlTAEG00000000850,
EPlTAEG00000000871, EPlTAEG00000000879, EPlTAEG00000000898, EPlTAEG00000000902, EPlTAEG00000000934, EPlTAEG00000000955, EPlTAEG00000000968, EPlTAEG00000000984, EPlTAEG00000001022, EPlTAEG00000001072, EPlTAEG00000001089, EPlTAEG00000001090, EPlTAEG00000001095, EPlTAEG00000001146, EPlTAEG00000001154, EPlTAEG00000001191, EPlTAEG00000001229, EPlTAEG00000001238, EPlTAEG00000001243, EPlTAEG00000001291, EPlTAEG00000001295, EPlTAEG00000001315, EPlTAEG00000001323, EPlTAEG00000001368, EPlTAEG00000001378,
EPlTAEG00000001388, EPlTAEG00000001425, EPlTAEG00000001429, EPlTAEG00000001474, EPlTAEG00000001526, EPlTAEG00000001527, EPlTAEG00000001540, EPlTAEG00000001546, EPlTAEG00000001571, EPlTAEG00000001590, EPlTAEG00000001593, EPlTAEG00000001601, EPlTAEG00000001632, EPlTAEG00000001646, EPlTAEG00000001702, EPlTAEG00000001728, EPlTAEG00000001844, EPlTAEG00000001873, EPlTAEG00000001898, EPlTAEG00000001947, EPlTAEG00000002083, EPlTAEG00000002092, EPlTAEG00000002136, EPlTAEG00000002158, EPlTAEG00000002159,
EPlTAEG00000002261, EPlTAEG00000002302, EPlTAEG00000002358, EPlTAEG00000002490, EPlTAEG00000002511, EPlTAEG00000002521, EPlTAEG00000002631, EPlTAEG00000002670, EPlTAEG00000002720, EPlTAEG00000002761, EPlTAEG00000002822, EPlTAEG00000002868, EPlTAEG00000002913, EPlTAEG00000002925, EPlTAEG00000002932, EPlTAEG00000002936, EPlTAEG00000003025, EPlTAEG00000003068, EPlTAEG00000003077, EPlTAEG00000003100, EPlTAEG00000003107, EPlTAEG00000003110, EPlTAEG00000003181, EPlTAEG00000003206, EPlTAEG00000003234,
EPlTAEG00000003235, EPlTAEG00000003264, EPlTAEG00000003294, EPlTAEG00000003310, EPlTAEG00000003343, EPlTAEG00000003396, EPlTAEG00000003401, EPlTAEG00000003423, EPlTAEG00000003456, EPlTAEG00000003515, EPlTAEG00000003652, EPlTAEG00000003657, EPlTAEG00000003717, EPlTAEG00000003737, EPlTAEG00000003787, EPlTAEG00000003792, EPlTAEG00000003841, EPlTAEG00000003884, EPlTAEG00000003899, EPlTAEG00000003918, EPlTAEG00000003920, EPlTAEG00000003921, EPlTAEG00000003922, EPlTAEG00000003939, EPlTAEG00000003993,
EPlTAEG00000004020, EPlTAEG00000004029, EPlTAEG00000004060, EPlTAEG00000004085, EPlTAEG00000004129, EPlTAEG00000004155, EPlTAEG00000004159, EPlTAEG00000004187, EPlTAEG00000004192, EPlTAEG00000004201, EPlTAEG00000004216, EPlTAEG00000004217, EPlTAEG00000004237, EPlTAEG00000004296, EPlTAEG00000004318, EPlTAEG00000004329, EPlTAEG00000004363, EPlTAEG00000004414, EPlTAEG00000004427, EPlTAEG00000004434, EPlTAEG00000004440, EPlTAEG00000004503, EPlTAEG00000004520, EPlTAEG00000004600, EPlTAEG00000004625,
EPlTAEG00000004636, EPlTAEG00000004664, EPlTAEG00000004695, EPlTAEG00000004743, EPlTAEG00000004759, EPlTAEG00000004760, EPlTAEG00000004781, EPlTAEG00000004790, EPlTAEG00000004791, EPlTAEG00000004822, EPlTAEG00000004880, EPlTAEG00000004902, EPlTAEG00000004932, EPlTAEG00000004936, EPlTAEG00000005027, EPlTAEG00000005035, EPlTAEG00000005115, EPlTAEG00000005196, EPlTAEG00000005240, EPlTAEG00000005263, EPlTAEG00000005297, EPlTAEG00000005298, EPlTAEG00000005441, EPlTAEG00000005442, EPlTAEG00000005502,
EPlTAEG00000005517, EPlTAEG00000005570, EPlTAEG00000005587, EPlTAEG00000005591, EPlTAEG00000005626, EPlTAEG00000005663, EPlTAEG00000005708, EPlTAEG00000005733, EPlTAEG00000005809, EPlTAEG00000005814, EPlTAEG00000005883, EPlTAEG00000005923, EPlTAEG00000005936, EPlTAEG00000005945, EPlTAEG00000005952, EPlTAEG00000005960, EPlTAEG00000005961, EPlTAEG00000005996, EPlTAEG00000006007, EPlTAEG00000006135, EPlTAEG00000006170, EPlTAEG00000006189, EPlTAEG00000006203, EPlTAEG00000006221, EPlTAEG00000006231,
EPlTAEG00000006233, EPlTAEG00000006247, EPlTAEG00000006285, EPlTAEG00000006343, EPlTAEG00000006347, EPlTAEG00000006369, EPlTAEG00000006409, EPlTAEG00000006424, EPlTAEG00000006428, EPlTAEG00000006450, EPlTAEG00000006493, EPlTAEG00000006529, EPlTAEG00000006570, EPlTAEG00000006585, EPlTAEG00000006587, EPlTAEG00000006624, EPlTAEG00000006642, EPlTAEG00000006675, EPlTAEG00000006932, EPlTAEG00000006986, EPlTAEG00000006990, EPlTAEG00000007006, EPlTAEG00000007071, EPlTAEG00000007092, EPlTAEG00000007105,
EPlTAEG00000007122, EPlTAEG00000007259, EPlTAEG00000007271, EPlTAEG00000007285, EPlTAEG00000007301, EPlTAEG00000007336, EPlTAEG00000007352, EPlTAEG00000007360, EPlTAEG00000007394, EPlTAEG00000007425, EPlTAEG00000007533, EPlTAEG00000007538, EPlTAEG00000007543, EPlTAEG00000007578, EPlTAEG00000007619, EPlTAEG00000007695, EPlTAEG00000007753, EPlTAEG00000007765, EPlTAEG00000007838, EPlTAEG00000007840, EPlTAEG00000007898, EPlTAEG00000007923, EPlTAEG00000007924, EPlTAEG00000007950, EPlTAEG00000007971,
EPlTAEG00000007972, EPlTAEG00000008005, EPlTAEG00000008007, EPlTAEG00000008030, EPlTAEG00000008090, EPlTAEG00000008098, EPlTAEG00000008161, EPlTAEG00000008248, EPlTAEG00000008277, EPlTAEG00000008358, EPlTAEG00000008359, EPlTAEG00000008397, EPlTAEG00000008402, EPlTAEG00000008405, EPlTAEG00000008434, EPlTAEG00000008482, EPlTAEG00000008486, EPlTAEG00000008504, EPlTAEG00000008518, EPlTAEG00000008542, EPlTAEG00000008557, EPlTAEG00000008574, EPlTAEG00000008655, EPlTAEG00000008795, EPlTAEG00000008807,
EPlTAEG00000008808, EPlTAEG00000008844, EPlTAEG00000008903, EPlTAEG00000008921, EPlTAEG00000008942, EPlTAEG00000008979, EPlTAEG00000009024, EPlTAEG00000009025, EPlTAEG00000009036, EPlTAEG00000009055, EPlTAEG00000009068, EPlTAEG00000009076, EPlTAEG00000009092, EPlTAEG00000009128, EPlTAEG00000009140, EPlTAEG00000009145, EPlTAEG00000009188, EPlTAEG00000009250, EPlTAEG00000009274, EPlTAEG00000009283, EPlTAEG00000009285, EPlTAEG00000009292, EPlTAEG00000009348, EPlTAEG00000009422, EPlTAEG00000009457,
EPlTAEG00000009461, EPlTAEG00000009486, EPlTAEG00000009495, EPlTAEG00000009511, EPlTAEG00000009512, EPlTAEG00000009518, EPlTAEG00000009556, EPlTAEG00000009584, EPlTAEG00000009599, EPlTAEG00000009622, EPlTAEG00000009642, EPlTAEG00000009643, EPlTAEG00000009651, EPlTAEG00000009663, EPlTAEG00000009668, EPlTAEG00000009670, EPlTAEG00000009685, EPlTAEG00000009709, EPlTAEG00000010023, EPlTAEG00000010061, EPlTAEG00000010096, EPlTAEG00000010109, TRAES3BF000600040CFD_g, TRAES3BF004400020CFD_g, TRAES3BF004500050CFD_g,
TRAES3BF005100050CFD_g, TRAES3BF005500010CFD_RG, TRAES3BF005500020CFD_RG, TRAES3BF006400050CFD_g, TRAES3BF007300050CFD_TG, TRAES3BF007300150CFD_TG, TRAES3BF007300170CFD_g, TRAES3BF008800040CFD_g, TRAES3BF010400020CFD_g, TRAES3BF010400040CFD_TG, TRAES3BF010400120CFD_g, TRAES3BF010400210CFD_g, TRAES3BF010600180CFD_g, TRAES3BF010700070CFD_g, TRAES3BF012400050CFD_g, TRAES3BF012800020CFD_g, TRAES3BF014100070CFD_g, TRAES3BF014700010CFD_TG, TRAES3BF015800020CFD_g, TRAES3BF018800010CFD_g, TRAES3BF018900110CFD_g, TRAES3BF021800010CFD_NCG, TRAES3BF024100150CFD_g, TRAES3BF024300130CFD_g, TRAES3BF024300300CFD_g,
TRAES3BF024300310CFD_g, TRAES3BF024600100CFD_g, TRAES3BF024700080CFD_g, TRAES3BF026100020CFD_g, TRAES3BF026200160CFD_g, TRAES3BF026500140CFD_g, TRAES3BF026500150CFD_g, TRAES3BF027200040CFD_g, TRAES3BF028000010CFD_g, TRAES3BF028100050CFD_g, TRAES3BF028500040CFD_g, TRAES3BF028500070CFD_g, TRAES3BF029400040CFD_g, TRAES3BF030000020CFD_g, TRAES3BF030100020CFD_RG, TRAES3BF030400050CFD_g, TRAES3BF030400110CFD_g, TRAES3BF031100030CFD_g, TRAES3BF031200070CFD_g, TRAES3BF031600010CFD_TG, TRAES3BF031600020CFD_TG, TRAES3BF032000010CFD_TG, TRAES3BF032000020CFD_TG, TRAES3BF032500080CFD_g, TRAES3BF032800060CFD_g,
TRAES3BF033500010CFD_g, TRAES3BF034800080CFD_g, TRAES3BF035200200CFD_g, TRAES3BF035300150CFD_g, TRAES3BF035600030CFD_g, TRAES3BF035800020CFD_g, TRAES3BF035900120CFD_g, TRAES3BF036000300CFD_g, TRAES3BF036700050CFD_g, TRAES3BF037500140CFD_g, TRAES3BF037600010CFD_g, TRAES3BF037900020CFD_g, TRAES3BF037900060CFD_g, TRAES3BF039500170CFD_g, TRAES3BF039600220CFD_g, TRAES3BF039800010CFD_g, TRAES3BF040200010CFD_g, TRAES3BF040500090CFD_g, TRAES3BF041000100CFD_g, TRAES3BF041600010CFD_TG, TRAES3BF042100130CFD_g, TRAES3BF042100190CFD_g, TRAES3BF042900040CFD_g, TRAES3BF043600120CFD_g, TRAES3BF043700040CFD_g,
TRAES3BF044200020CFD_g, TRAES3BF044200160CFD_g, TRAES3BF045500010CFD_TG, TRAES3BF045900010CFD_g, TRAES3BF047500030CFD_g, TRAES3BF048400030CFD_g, TRAES3BF048700110CFD_g, TRAES3BF048900170CFD_g, TRAES3BF050500020CFD_g, TRAES3BF050800130CFD_g, TRAES3BF050800140CFD_g, TRAES3BF051700020CFD_g, TRAES3BF052300090CFD_g, TRAES3BF052500050CFD_g, TRAES3BF053100280CFD_g, TRAES3BF053100370CFD_g, TRAES3BF054200030CFD_g, TRAES3BF054400180CFD_g, TRAES3BF054900080CFD_g, TRAES3BF057900030CFD_g, TRAES3BF057900220CFD_g, TRAES3BF058100190CFD_g, TRAES3BF058500050CFD_g, TRAES3BF060200130CFD_g, TRAES3BF060400120CFD_g,
TRAES3BF060400230CFD_g, TRAES3BF060500050CFD_g, TRAES3BF061100050CFD_g, TRAES3BF061500070CFD_g, TRAES3BF061600070CFD_g, TRAES3BF062500020CFD_g, TRAES3BF063000020CFD_RG, TRAES3BF063900010CFD_g, TRAES3BF064000010CFD_g, TRAES3BF064200040CFD_g, TRAES3BF064500060CFD_g, TRAES3BF064800050CFD_TG, TRAES3BF065000040CFD_g, TRAES3BF066700050CFD_g, TRAES3BF066900040CFD_g, TRAES3BF067100010CFD_TG, TRAES3BF068500120CFD_g, TRAES3BF069000010CFD_ncg, TRAES3BF069600180CFD_g, TRAES3BF070400010CFD_g, TRAES3BF072000010CFD_g, TRAES3BF072100010CFD_g, TRAES3BF072300080CFD_g, TRAES3BF072500010CFD_g, TRAES3BF073600090CFD_g,
TRAES3BF074900010CFD_g, TRAES3BF075100010CFD_g, TRAES3BF076300060CFD_g, TRAES3BF076300070CFD_g, TRAES3BF076300090CFD_g, TRAES3BF077500060CFD_g, TRAES3BF078500380CFD_g, TRAES3BF078700010CFD_g, TRAES3BF079900060CFD_g, TRAES3BF080100010CFD_g, TRAES3BF081300100CFD_g, TRAES3BF082100050CFD_g, TRAES3BF082300040CFD_g, TRAES3BF082800240CFD_g, TRAES3BF084700030CFD_g, TRAES3BF085300010CFD_g, TRAES3BF086700040CFD_g, TRAES3BF087200020CFD_g, TRAES3BF087600030CFD_g, TRAES3BF089000020CFD_g, TRAES3BF089000100CFD_g, TRAES3BF089400030CFD_g, TRAES3BF089800020CFD_g, TRAES3BF091000050CFD_g, TRAES3BF091100020CFD_g,
TRAES3BF091300130CFD_g, TRAES3BF091400030CFD_g, TRAES3BF091400200CFD_g, TRAES3BF092000240CFD_g, TRAES3BF092900020CFD_g, TRAES3BF093200050CFD_g, TRAES3BF093500030CFD_g, TRAES3BF094000070CFD_g, TRAES3BF096900140CFD_g, TRAES3BF098200010CFD_g, TRAES3BF098600010CFD_g, TRAES3BF098900030CFD_g, TRAES3BF099800070CFD_g, TRAES3BF099900080CFD_g, TRAES3BF102200080CFD_g, TRAES3BF103700020CFD_g, TRAES3BF104400140CFD_g, TRAES3BF106700010CFD_RG, TRAES3BF106700020CFD_RG, TRAES3BF108500010CFD_g, TRAES3BF108600070CFD_g, TRAES3BF108700050CFD_g, TRAES3BF108800080CFD_g, TRAES3BF109300020CFD_g, TRAES3BF112000020CFD_g,
TRAES3BF113300070CFD_TG, TRAES3BF113300100CFD_TG, TRAES3BF113300110CFD_TG, TRAES3BF113400150CFD_g, TRAES3BF113400180CFD_g, TRAES3BF113400190CFD_g, TRAES3BF116200080CFD_g, TRAES3BF116200090CFD_g, TRAES3BF116200140CFD_g, TRAES3BF116200470CFD_g, TRAES3BF116600020CFD_g, TRAES3BF117100050CFD_g, TRAES3BF117100090CFD_g, TRAES3BF117900050CFD_g, TRAES3BF118000060CFD_g, TRAES3BF118000070CFD_g, TRAES3BF128500040CFD_g, TRAES3BF128700080CFD_g, TRAES3BF136600030CFD_g, TRAES3BF153400010CFD_g, TRAES3BF156900020CFD_g, TRAES3BF157000070CFD_g, TRAES3BF160900010CFD_g, TRAES3BF168600010CFD_TG, TRAES3BF169000090CFD_g,
TRAES3BF171600020CFD_g, TRAES3BF171700150CFD_g, TRAES3BF172000020CFD_g, TRAES3BF175400010CFD_g, TRAES3BF177200040CFD_g, TRAES3BF179600030CFD_g, TRAES3BF182600010CFD_g, TRAES3BF209800010CFD_g, TRAES3BF264600050CFD_g, TRAES3BF266400020CFD_g, TRAES3BF266400080CFD_g, TRAES3BF271300010CFD_g, TRAES3BF271800050CFD_g, TRAES3BF272500010CFD_g, TRAES3BF278000010CFD_g, TRAES3BF279000290CFD_g, TRAES3BF279600050CFD_g, TRAES3BF280100020CFD_g, Traes_1AL_05D852847, Traes_1AL_06BC2ED91, Traes_1AL_06E2D1837, Traes_1AL_073C8CC22, Traes_1AL_0962CB678, Traes_1AL_0A80F5807, Traes_1AL_0F875302C,
Traes_1AL_123EE6854, Traes_1AL_1295C7F39, Traes_1AL_12C7665B7, Traes_1AL_18B4E3FEF, Traes_1AL_1D67DFF81, Traes_1AL_22EF88A3B, Traes_1AL_264F2CB94, Traes_1AL_2A5B73B24, Traes_1AL_2EDF05396, Traes_1AL_3336F1DFB, Traes_1AL_34200D558, Traes_1AL_35FD3E41B, Traes_1AL_3621A9086, Traes_1AL_3AF581C11, Traes_1AL_3E9ACF47D, Traes_1AL_4371A203C, Traes_1AL_441433BD6, Traes_1AL_446F3325D, Traes_1AL_4E2B761FA, Traes_1AL_51B1D5DBC, Traes_1AL_51E6DEAC8, Traes_1AL_524BE8460, Traes_1AL_5262C43AF, Traes_1AL_57113CBD4, Traes_1AL_5E4EECFBC,
Traes_1AL_5E8074568, Traes_1AL_5E9E6239D, Traes_1AL_5EBB54C01, Traes_1AL_6241C7A36, Traes_1AL_63C423E13, Traes_1AL_70F3FF07D, Traes_1AL_71C1631A01, Traes_1AL_7A43105B0, Traes_1AL_7CCF11882, Traes_1AL_84CB9C21E, Traes_1AL_8A49EE8A3, Traes_1AL_8C0773C5E, Traes_1AL_8C2CB0DE9, Traes_1AL_8DB7678BC, Traes_1AL_94AA8CF36, Traes_1AL_97744C7E8, Traes_1AL_990E4507E, Traes_1AL_9A3C64935, Traes_1AL_9C50173F6, Traes_1AL_A0A8AEF1E, Traes_1AL_A1AAAFE59, Traes_1AL_AC2AC18A0, Traes_1AL_B14164599, Traes_1AL_B23CA03E6, Traes_1AL_BFC1FF7AE,
Traes_1AL_C4C5018EC, Traes_1AL_C4F9F792D, Traes_1AL_C54307C54, Traes_1AL_D0130DE81, Traes_1AL_D10D533C3, Traes_1AL_D1AF9EF20, Traes_1AL_D3394E236, Traes_1AL_D76D0163A, Traes_1AL_D7C0EC7C1, Traes_1AL_DB25D40CB, Traes_1AL_DBBDA164E, Traes_1AL_E24D33899, Traes_1AL_E7E81315A, Traes_1AL_EAA953F21, Traes_1AL_EBDF59DA7, Traes_1AL_F72809737, Traes_1AL_F865B9A4A, Traes_1AL_FB6F4E412, Traes_1AL_FCE6B2F00, Traes_1AS_00E647ECB, Traes_1AS_0114D53B1, Traes_1AS_126301F41, Traes_1AS_16E3839BC, Traes_1AS_1D65FC1BA, Traes_1AS_2DDAB8591,
Traes_1AS_311BDE417, Traes_1AS_459048879, Traes_1AS_4A925522B, Traes_1AS_520EAE2DD, Traes_1AS_55C3069F7, Traes_1AS_566DFF387, Traes_1AS_5E22B8694, Traes_1AS_61A9895E7, Traes_1AS_6985CB314, Traes_1AS_71689D988, Traes_1AS_71E83DA18, Traes_1AS_7ECCAABCD, Traes_1AS_7ED1FE2E2, Traes_1AS_82F76D0D3, Traes_1AS_86422F191, Traes_1AS_8DB7678BC, Traes_1AS_8E65DC41A, Traes_1AS_9382A3795, Traes_1AS_9C7D88AFB, Traes_1AS_B47553013, Traes_1AS_C516284BE, Traes_1AS_C6CE7436C, Traes_1AS_C8A8A4118, Traes_1AS_CD4C11CAD, Traes_1AS_D0047AEED,
Traes_1AS_D4AF6D5FD, Traes_1AS_DAB28B0FA, Traes_1AS_DBD8694E0, Traes_1AS_E462790E6, Traes_1AS_E8626D5071, Traes_1AS_EC6D64B3B, Traes_1AS_ED61D0E0C, Traes_1AS_F1515C5C8, Traes_1AS_F4697DFFA, Traes_1AS_F5786B8BB, Traes_1AS_FC877F04D, Traes_1AS_FFFD93343, Traes_1BL_02D833114, Traes_1BL_03F2E22CB, Traes_1BL_0577438E2, Traes_1BL_05F7B7DFA, Traes_1BL_089AF23BF, Traes_1BL_0EFBA1A67, Traes_1BL_1411C071A, Traes_1BL_17FB1541B, Traes_1BL_1CF3036E4, Traes_1BL_219B2BB6D, Traes_1BL_350B2613F, Traes_1BL_35C0B2A74, Traes_1BL_369772869,
Traes_1BL_3E97FDCCD, Traes_1BL_401BAF780, Traes_1BL_469FA45C6, Traes_1BL_47E8E023F, Traes_1BL_5B14A32F3, Traes_1BL_6072B1B30, Traes_1BL_6F280C355, Traes_1BL_709B74768, Traes_1BL_7723BF17C, Traes_1BL_7D5BA18B0, Traes_1BL_82507217C, Traes_1BL_835F5BBEE, Traes_1BL_86CAA0FCA, Traes_1BL_8DB7678BC, Traes_1BL_8F8B52B48, Traes_1BL_93A9B0AD6, Traes_1BL_9415642AE, Traes_1BL_942ADE5C6, Traes_1BL_9A01916D0, Traes_1BL_9A1A32022, Traes_1BL_9AD492BD8, Traes_1BL_9BFD3E47A, Traes_1BL_A2968F649, Traes_1BL_A741D36AB, Traes_1BL_A91BF4253,
Traes_1BL_ACCE19371, Traes_1BL_B0F4F6E5C, Traes_1BL_B15E6DF46, Traes_1BL_B15E6DF461, Traes_1BL_B39F9895E, Traes_1BL_B3ED1460B, Traes_1BL_B562B51D9, Traes_1BL_B64F611C1, Traes_1BL_B7E879E0B, Traes_1BL_C02854E2C, Traes_1BL_D34C62E8F, Traes_1BL_D931EA570, Traes_1BL_DA6486931, Traes_1BL_DC1C5BFD0, Traes_1BL_DF929E48F, Traes_1BL_E0A8D41F4, Traes_1BL_E69212CE6, Traes_1BL_E807242D4, Traes_1BL_EB561E7B4, Traes_1BL_EBAF41F1E, Traes_1BL_EC8F01C78, Traes_1BL_F0A56E5FA, Traes_1BL_F300C462B, Traes_1BL_F36F48985, Traes_1BL_FD1AB0C10,
Traes_1BS_0201F2E08, Traes_1BS_0904DDDB6, Traes_1BS_09D45F3A8, Traes_1BS_0AC088DDF, Traes_1BS_0EEDCDBE1, Traes_1BS_10F3CB787, Traes_1BS_12D5D1394, Traes_1BS_17AD11368, Traes_1BS_24FC582AD, Traes_1BS_277818F85, Traes_1BS_2D398F215, Traes_1BS_2DCFA2753, Traes_1BS_2E766829E, Traes_1BS_458BBF32C, Traes_1BS_4DE5F7486, Traes_1BS_5963FC5FC, Traes_1BS_6099E73AD, Traes_1BS_64E9CC6E0, Traes_1BS_650F4BF60, Traes_1BS_66A76DFC2, Traes_1BS_67DABFDC5, Traes_1BS_6959E8A7A, Traes_1BS_6CAD661F5, Traes_1BS_70C181030, Traes_1BS_832C5EDF6,
Traes_1BS_835A825DC, Traes_1BS_84151C224, Traes_1BS_87DEEBAEE, Traes_1BS_91DEF138E, Traes_1BS_944EDAD7E, Traes_1BS_95B08F77C, Traes_1BS_9CA4C3CF1, Traes_1BS_9E2358A6E, Traes_1BS_9FFB9C3E0, Traes_1BS_AD47D1583, Traes_1BS_B641B5520, Traes_1BS_BDA6E739B, Traes_1BS_C428DA20B, Traes_1BS_C4A4EFA46, Traes_1BS_C4B8B5DA0, Traes_1BS_D837C1ADC, Traes_1BS_EE609E198, Traes_1BS_F0F83F6BE, Traes_1BS_F348B884F, Traes_1BS_FAAAC952F, Traes_1DL_005BF2BC4, Traes_1DL_07D6B6E83, Traes_1DL_0E4BA3B9A, Traes_1DL_1067C419B, Traes_1DL_114E430EB,
Traes_1DL_15A640B9F, Traes_1DL_20191AC56, Traes_1DL_2446C72D7, Traes_1DL_2E49E033C, Traes_1DL_2FD3A1E6C, Traes_1DL_33D4C11AB, Traes_1DL_34364ABFE, Traes_1DL_3873CDB4B, Traes_1DL_38884C421, Traes_1DL_40B28C86B, Traes_1DL_456DEE494, Traes_1DL_538065FB3, Traes_1DL_56C09DCA8, Traes_1DL_58267DB18, Traes_1DL_5D12458FD, Traes_1DL_5F13FD194, Traes_1DL_6779B4004, Traes_1DL_68654992D, Traes_1DL_6A8F0AD75, Traes_1DL_7000BF5AB, Traes_1DL_731C38058, Traes_1DL_7AEBE1228, Traes_1DL_7D73AA0A7, Traes_1DL_87EF5F88F, Traes_1DL_96374948E,
Traes_1DL_97CD472CD, Traes_1DL_99109144E, Traes_1DL_994340412, Traes_1DL_9CDB63DCB, Traes_1DL_A6553EC96, Traes_1DL_A6A109BAC, Traes_1DL_A8702E2AD, Traes_1DL_A91B639E3, Traes_1DL_B4B6F4BAC, Traes_1DL_BA95A7496, Traes_1DL_C34ACB529, Traes_1DL_C6247C450, Traes_1DL_D74D6B90C, Traes_1DL_D7A4B29B2, Traes_1DL_EDA01D0CD, Traes_1DL_EEFA8572E, Traes_1DL_FBCD8BCEC, Traes_1DL_FF2AD0619, Traes_1DS_06B2330A5, Traes_1DS_11A47FC4A, Traes_1DS_168D171D2, Traes_1DS_17B3A06EB, Traes_1DS_1EDC54EEF, Traes_1DS_257B630F0, Traes_1DS_26F22A8B1,
Traes_1DS_2E9ECAACA, Traes_1DS_3463BE1BB, Traes_1DS_34EFDA767, Traes_1DS_3C19E6131, Traes_1DS_42C2AD19E, Traes_1DS_444548F9B, Traes_1DS_46885331E, Traes_1DS_481922721, Traes_1DS_49F5D0192, Traes_1DS_4BB707532, Traes_1DS_4E93288F8, Traes_1DS_5026B1001, Traes_1DS_511B58508, Traes_1DS_5A811304F, Traes_1DS_699E8959C, Traes_1DS_6A34418EB, Traes_1DS_6F1191D79, Traes_1DS_7925FE276, Traes_1DS_7F4FDE604, Traes_1DS_8B18B975D, Traes_1DS_8DB7678BC, Traes_1DS_8E47FF386, Traes_1DS_91D14CD7B, Traes_1DS_9A07D4D2B, Traes_1DS_9C1960402,
Traes_1DS_A23800206, Traes_1DS_AB1494DE1, Traes_1DS_AE7405E32, Traes_1DS_B84467B9B, Traes_1DS_BE5C57665, Traes_1DS_C1582EE5C, Traes_1DS_EFB39AEDC, Traes_1DS_FD6D9C488, Traes_1DS_FFB71750F, Traes_2AL_0380ABB5D, Traes_2AL_0419377A7, Traes_2AL_0735EE314, Traes_2AL_07405FB60, Traes_2AL_09A85C194, Traes_2AL_0D81DFB10, Traes_2AL_0E708E0DA, Traes_2AL_14E93E822, Traes_2AL_1CC09E982, Traes_2AL_1EFA8D446, Traes_2AL_1F06B7AB4, Traes_2AL_1F6431B47, Traes_2AL_2ABB28A56, Traes_2AL_2BEC84A1B, Traes_2AL_2DF891D85, Traes_2AL_3138C5183,
Traes_2AL_34A3B95BE, Traes_2AL_3668C746C, Traes_2AL_382753C7E, Traes_2AL_3DEFEF691, Traes_2AL_3F84846F1, Traes_2AL_409AB7647, Traes_2AL_40C13C199, Traes_2AL_43F271120, Traes_2AL_4455C1996, Traes_2AL_44B1CFE97, Traes_2AL_4887B8D8D, Traes_2AL_4A429237D, Traes_2AL_4D4595F8A, Traes_2AL_53247DDFF, Traes_2AL_55545E2AD, Traes_2AL_584129044, Traes_2AL_5BAB26827, Traes_2AL_67D78C790, Traes_2AL_6C8E334CE1, Traes_2AL_6E7ADF728, Traes_2AL_779593991, Traes_2AL_77AB68EDA, Traes_2AL_7A5A988CA, Traes_2AL_7D153BBBC, Traes_2AL_7E32E30A8,
Traes_2AL_80A58BFCC, Traes_2AL_84DE2C67B, Traes_2AL_868F6B795, Traes_2AL_884A5F68E, Traes_2AL_8976B3985, Traes_2AL_8B4F247AD, Traes_2AL_8DB7678BC, Traes_2AL_8ECB0467C, Traes_2AL_959E943DF, Traes_2AL_97B50F4A7, Traes_2AL_98259C56F, Traes_2AL_99945983B, Traes_2AL_A16EC1B9E, Traes_2AL_A2B46F76D, Traes_2AL_A3EBE65DA, Traes_2AL_A53F5D5BC, Traes_2AL_A85313383, Traes_2AL_A994BC007, Traes_2AL_ACBAA6A31, Traes_2AL_AE7EB8419, Traes_2AL_B3C7910DC, Traes_2AL_BAF3CDCBB, Traes_2AL_BB802B9BE, Traes_2AL_BF4D53AA5, Traes_2AL_C4758D6A6
